Polypeptide chain elongation in Pseudonocardia alni

Class: Protein biosynthesis. Proteins placed by automatic annotation (unreviewed entries).

Other members. Genes: efp (HDA37_005429, A0A852WEL2)
